2-deoxy-D-ribose 1-phosphate degradation in Rhodnius prolixus

Class: Carbohydrate degradation. Proteins placed by automatic annotation (unreviewed entries).

Sub-pathway: D-glyceraldehyde 3-phosphate and acetaldehyde from 2-deoxy-alpha-D-ribose 1-phosphate
Step 2 of 2: deoxyribose-phosphate aldolase (EC 4.1.2.4). Genes: RPRC003474 (T1HHF1)
  2-deoxy-D-ribose 5-phosphate = D-glyceraldehyde 3-phosphate + acetaldehyde [RHEA:12821]
